MapMan bin: Solute transport > carrier-mediated transport > MFS superfamily > N-acetylglucosamine transporter (NGT)
Species: Setaria viridis
Database: MapMan bin assignment (PLAZA 5.0)
Identifier: 24.2.2.11
Parent bin: Solute transport > carrier-mediated transport > MFS superfamily

Genes assigned to this bin (2):
- LOC117865307 (UNC93-like protein 1)
- LOC117865535 (UNC93-like protein 1)
